choline biosynthesis I

Organism: Marchantia polymorpha
Source: MpolymorphaCyc enzyme list, placed on PMN pathways by enzyme name (computationally predicted pathway/genome database)

Reactions in order:
1. H+ + L-serine => ethanolamine + CO2 (EC 4.1.1; RXN-5641)
   no enzyme is linked to this step in the database
2. ethanolamine + ATP => H+ + O-phosphoethanolamine + ADP (EC 2.7.1.82; ETHANOLAMINE-KINASE-RXN)
   enzyme: ethanolamine kinase, encoded by Mapoly0033s0126, Mapoly0005s0142
3. S-adenosyl-L-methionine + O-phosphoethanolamine => H+ + S-adenosyl-L-homocysteine + N-methylethanolamine phosphate (EC 2.1.1.103; 2.1.1.103-RXN)
   enzyme: phosphoethanolamine N-methyltransferase, encoded by Mapoly0024s0110
4. S-adenosyl-L-methionine + N-methylethanolamine phosphate => H+ + N-dimethylethanolamine phosphate + S-adenosyl-L-homocysteine (EC 2.1.1.103; RXN-5642)
   no enzyme is linked to this step in the database
5. S-adenosyl-L-methionine + N-dimethylethanolamine phosphate => H+ + phosphocholine + S-adenosyl-L-homocysteine (EC 2.1.1.103; RXN-5643)
   no enzyme is linked to this step in the database
6. phosphocholine + H2O => choline + phosphate (EC 3.1.3.75; RXN-5647; location: periplasm (sensu Gram-negative Bacteria))
   no enzyme is linked to this step in the database

Genes (3): Mapoly0033s0126, Mapoly0005s0142, Mapoly0024s0110

Identifier: PWY-3385
Pathway class: Choline Biosynthesis
Part of: superpathway of choline biosynthesis
Linked pathways: phosphocholine -> choline biosynthesis III; choline -> glycine betaine biosynthesis III (plants)
Evidence in the reference record: computational
References: PMID 7748903

Summary (from the reference record of this pathway):
General information: Choline is a fundamental metabolite in plants because of its contribution to the synthesis of the membrane phospholipid phosphatidylcholine, which accounts for 40 to 60% of lipids in non-plastid plant membranes [PMID 12215503]. Choline is also a precursor for the formation of glycine betaine (glycine betaine biosynthesis III (plants)) in certain plants such as spinach, where this osmoprotectant is accumulated and confers also tolerance to salinity, drought, and other environmental stresses. In addition choline has been recognized as an essential nutrient for humans [PMID 11481443]. The choline biosynthetic pathway enables plants to decouple choline synthesis from lipid metabolism (Kennedy pathway - diacylglycerol and triacylglycerol biosynthesis) and provides them with the metabolic flexibility to adapt to environmental conditions where large and variable amounts of choline are beneficial for survival [PMID 11461929]. Pathway information: The first step in choline biosynthesis is the direct decarboxylation of serine to ethanolamine [PMID 11461929], which is catalyzed by a serine decarboxylase unique to plants [PMID 14634155]. Ethanolamine is widely recognized as the entrance compound to choline biosynthesis. The synthesis of choline from ethanolamine may take place at three parallel pathways, where three consecutive N-methylation steps are carried out either on free bases, phospho-bases, or phosphatidyl-bases [PMID 11481443]. Although choline biosynthesis accommodates different pathways in plants, most of them share the enzymatic step forming phosphoethanolamine. The N-methylation, catalyzed by the phosphoethanolamine N-methyltransferase (PEAMT), is considered to be the committing step exerting a major control over flux throughout the pathway. It has been demonstrated that the PEAMT of spinach catalyzes all three N-methylations necessary to yield phosphocholine. The confirmed intermediates of this pathway have been determined as monomethyl- and dimethylphosphoethanolamine [PMID 10799484]. However, Weretilnyk and coworkers [PMID 12228655] argued that the N-methylation of those three steps may be exercised by two different enzymes as they found a different behavior of the enzyme(s) in response to different light settings. The pathway displayed (methylation pathway) represents the main biosynthetic route as found in the chenopods family. The N-methylation may also occur species-specific on the free-base level or the phosphatidyl-base level as shown for soybean, castor bean and barley. Consequently, it has been assumed that the reactions embedded in the nucleotide and methylation pathways may be two characteristics of one overall phosphoaminoalcohol pathway for the formation of phosphatidylcholine in plants. The further metabolic fate of phosphocholine is also species-specific. Phosphocholine can either be directly dephosphorylated to release choline as observed in spinach [PMID 12232019] or incorporated into phosphatidylcholine with the subsequent release of choline, as in tobacco [PMID 10806254]. It has also been suggested that the hydrolization of sinapine yielding sinapic acid and cholin (sinapate ester biosynthesis) may contribute to the content of free choline in plants. The biosynthesis of choline appears to be regulated by a feedback response of phosphocholine inhibiting its own synthesis by decreasing N-methyltransferase (PEAMT) activities involved in the pathway [PMID 10799484]. Pre-growth of carrot and soybean suspension cells as well as Lemna paucicostata in choline enriched culture medium caused a significant decrease of methylated derivatives of phosphoethanolamine. In contrast, the activity of PEAMT was considerably increased when plants were exposed to salt stress [PMID 10799484] [PMID 12232019], which is consistent with the high demand for choline as osmoprotectant precursor in such plants.
